Citric Acid Cycle in Methylocapsa acidiphila B2
Subsystem of EMBL GEMs Methylocapsa acidiphila B2, a genome-scale metabolic model of Methylocapsa acidiphila B2. It holds 10 reactions and 10 genes.
The model file names no subsystems; reactions are grouped by the subsystem or pathway that their identifiers have in BiGG, VMH, KEGG or MetaCyc, so a group may be only a fragment of its pathway.

reaction | equation | compartment | EC | gene rule | PMID
Oxoglutarate dehydrogenase (dihydrolipoamide S-succinyltransferase) | Coenzyme A + S Succinyldihydrolipoamide => Succinyl-CoA + Dihydrolipoamide | cytosol | 2.3.1.61 | WP_026608124.1 | -
Succinyl-CoA synthetase (ADP-forming) | ATP + Coenzyme A + Succinate <=> ADP + Phosphate + Succinyl-CoA | cytosol | 6.2.1.5 | WP_026608126.1 and WP_026608127.1 | -
Fumarase | Fumarate + H2O <=> L-Malate | cytosol | 4.2.1.2 | WP_026605737.1 or WP_026606456.1 | -
Malate dehydrogenase | L-Malate + Nicotinamide adenine dinucleotide <=> H+ + Nicotinamide adenine dinucleotide - reduced + Oxaloacetate | cytosol | 1.1.1.37 | WP_026608128.1 | -
Citrate synthase | Acetyl-CoA + H2O + Oxaloacetate => Citrate + Coenzyme A + H+ | cytosol | 2.3.3.3 | WP_026607609.1 | -
Aconitase | Citrate <=> Isocitrate | cytosol | 4.2.1.3 | WP_026607486.1 | -
Aconitase (half-reaction B, Isocitrate hydro-lyase) | Cis-Aconitate + H2O <=> Isocitrate | cytosol | 4.2.1.3 | WP_026607486.1 | -
Isocitrate dehydrogenase (NADP) | Isocitrate + Nicotinamide adenine dinucleotide phosphate <=> 2-Oxoglutarate + CO2 + Nicotinamide adenine dinucleotide phosphate - reduced | cytosol | 1.1.1.42 | WP_026605750.1 | -
Aconitase (half-reaction A, Citrate hydro-lyase) | Citrate <=> Cis-Aconitate + H2O | cytosol | 4.2.1.3 | WP_026607486.1 | -
Citrate lyase | Citrate => Acetate + Oxaloacetate | cytosol | 4.1.3.6 | WP_026608090.1 | -